Organism: Aliivibrio fischeri ES114. Proteins placed by automatic annotation (unreviewed entries).

Sub-pathway: L-homoserine from L-aspartate
Step 1 of 3: aspartate kinase (EC 2.7.2.4). Genes: VF_0537 (Q5E7G4), lysC (VF_0338, Q5E813)
  L-aspartate + ATP = 4-phospho-L-aspartate + ADP [RHEA:23776]
Step 1 of 3: aspartate kinase (EC 2.7.2.4); homoserine dehydrogenase (EC 1.1.1.3). Genes: metL (VF_2266, Q5E2I5), thrA (VF_2118, Q5E2Y3)
  L-aspartate + ATP = 4-phospho-L-aspartate + ADP [RHEA:23776]
  L-homoserine + NAD(+) = L-aspartate 4-semialdehyde + NADH + H(+) [RHEA:15757]
  L-homoserine + NADP(+) = L-aspartate 4-semialdehyde + NADPH + H(+) [RHEA:15761]
Step 2 of 3: aspartate-semialdehyde dehydrogenase (EC 1.2.1.11). Genes: usg (VF_1698, Q5E453), asd (VF_1645, Q5E4A6)
  L-aspartate 4-semialdehyde + phosphate + NADP(+) = 4-phospho-L-aspartate + NADPH + H(+) [RHEA:24284]

Sub-pathway: O-succinyl-L-homoserine from L-homoserine
Step 1 of 1: homoserine O-succinyltransferase (EC 2.3.1.46). Genes: metA (VF_2063, Q5E338)
  L-homoserine + succinyl-CoA = O-succinyl-L-homoserine + CoA [RHEA:22008]

Pathway: L-methionine biosynthesis via de novo pathway (amino-acid biosynthesis) in Aliivibrio fischeri ES114.
